Squalene and cholesterol synthesis in Mus musculus
Subsystem of iMM1865 (Mouse-GEM), a genome-scale metabolic model of Mus musculus. It holds 5 reactions and 6 genes.

- H+ + NADPH + Desmosterol => NADP+ + Cholesterol in the endoplasmic_reticulum. Desmosterol Reductase, encoded by Dhcr24.
- ATP + (R)-Mevalonate => ADP + H+ + (R)-5-Phosphonatomevalonate in the cytoplasm. Mevalonate kinase  atp (EC 2.7.1.36), encoded by Mvk.
- ATP + (R)-5-Phosphonatomevalonate => ADP + (R)-5-Diphosphomevalonate in the cytoplasm. Phosphomevalonate kinase (EC 2.7.4.2), encoded by Pmvk.
- ATP + (R)-5-Diphosphomevalonate => ADP + Orthophosphate + CO2 + Isopentenyl Diphosphate in the cytoplasm. Diphosphomevalonate decarboxylase (EC 4.1.1.33), encoded by Mvd.
- Isopentenyl Diphosphate <=> Dimethylallyl Diphosphate in the cytoplasm. Isopentenyl-diphosphate D-isomerase (EC 5.3.3.2), encoded by Idi1 or Idi2.